DNA replication in Monilinia vaccinii-corymbosi

Class: Genetic information processing. Proteins placed by automatic annotation (unreviewed entries).

Member: ribonucleoside-diphosphate reductase (EC 1.17.4.1). Genes: DSL72_001488 (A0A8A3PA52)
  a 2'-deoxyribonucleoside 5'-diphosphate + [thioredoxin]-disulfide + H2O = a ribonucleoside 5'-diphosphate + [thioredoxin]-dithiol [RHEA:23252]
